Organism: Daucus carota
Source: MapMan bin assignment (PLAZA 5.0)

Genes assigned to this bin (5):
DCAR_007057, DCAR_011517, DCAR_016458, DCAR_017671, DCAR_021583

MapMan bin: Protein biosynthesis > ribosome biogenesis > large ribosomal subunit (LSU) > LSU proteome > component RPL27a
Identifier: 17.1.2.1.28
Parent bin: Protein biosynthesis > ribosome biogenesis > large ribosomal subunit (LSU) > LSU proteome
